3-deoxy-D-manno-octulosonate biosynthesis in Sulfurirhabdus autotrophica

Class: Carbohydrate biosynthesis. Proteins placed by automatic annotation (unreviewed entries).

Sub-pathway: 3-deoxy-D-manno-octulosonate from D-ribulose 5-phosphate
Step 2 of 3: 3-deoxy-8-phosphooctulonate synthase (EC 2.5.1.55). Genes: kdsA (EDC63_101171, A0A4R3YGX5)
  D-arabinose 5-phosphate + phosphoenolpyruvate + H2O = 3-deoxy-alpha-D-manno-2-octulosonate-8-phosphate + phosphate [RHEA:14053]
